CTP biosynthesis via de novo pathway in Pyricularia oryzae 70-15

Class: Pyrimidine metabolism. Proteins placed by automatic annotation (unreviewed entries).

Sub-pathway: CTP from UDP
Step 2 of 2: CTP synthase (glutamine hydrolyzing) (EC 6.3.4.2). Genes: MGG_07545 (G4N236)
  UTP + L-glutamine + ATP + H2O = CTP + L-glutamate + ADP + phosphate + 2 H(+) [RHEA:26426]
